Glycerolipid metabolism in Nocardia speluncae NBRC 108251
Subsystem of EMBL GEMs Nocardia speluncae NBRC 108251, a genome-scale metabolic model of Nocardia speluncae NBRC 108251. It holds 3 reactions and 6 genes.
The model file names no subsystems; reactions are grouped by the subsystem or pathway that their identifiers have in BiGG, VMH, KEGG or MetaCyc, so a group may be only a fragment of its pathway.

reaction | equation | compartment | EC | gene rule | PMID
Alcohol dehydrogenase  glycerol  NADP | D-Glyceraldehyde + H+ + NADPH => Glycerol + NADP+ | cytosol | 1.1.1.72 | WP_068044468.1 or WP_068047766.1 | -
Dihydroxyacetone kinase | ATP + Dihydroxyacetone => ADP + Dihydroxyacetone phosphate + H+ | cytosol | 2.7.1.29 | WP_084470536.1 | -
D-Glyceraldehyde dehydrogenase | D-Glyceraldehyde + H2O + NAD+ => (R)-Glycerate + 2 H+ + NADH | cytosol | 1.2.1.3 | WP_068043156.1 or WP_068049053.1 or WP_084471229.1 | -